ecModel_batch_improved (Yeast-Species-GEMs, ec_Tetrapisispora_phaffii_GEM): Reactions with no subsystem (part 12 of 19)
Organism: Tetrapisispora phaffii
3457 reactions and 612 genes.

2091. tetracosanoyl-CoA transport, cytoplasm-ER membrane (r_3523)
   tetracosanoyl-CoA [cytoplasm] → tetracosanoyl-CoA [endoplasmic reticulum membrane]

2092. tetracosanoyl-CoA transport, cytoplasm-ER membrane (reversible) (r_3523_REV)
   tetracosanoyl-CoA [endoplasmic reticulum membrane] → tetracosanoyl-CoA [cytoplasm]

2093. tetracosanoyl-CoA transport, lipid particle-cytoplasm (reversible) (r_3599_REV)
   tetracosanoyl-CoA [cytoplasm] → tetracosanoyl-CoA [lipid particle]

2094. fatty-acid--CoA ligase (lignoceric acid), lipid particle (reversible) (r_2217_REV)
   diphosphate + AMP + tetracosanoyl-CoA → CoA + ATP + lignoceric acid  (lipid particle)
   Genes: G8C0E6_TETPH

2095. lignoceric acid transport, ER membrane-lipid particle (reversible) (r_3683_REV)
   lignoceric acid [lipid particle] → lignoceric acid [endoplasmic reticulum membrane]

2096. lignoceric acid transport, ER membrane-ER (r_3937)
   lignoceric acid [endoplasmic reticulum membrane] → lignoceric acid [endoplasmic reticulum]

2097. lignoceric acid transport, ER membrane-ER (reversible) (r_3937_REV)
   lignoceric acid [endoplasmic reticulum] → lignoceric acid [endoplasmic reticulum membrane]

2098. lignoceric acid transport, cell envelope-ER membrane (reversible) (r_3901_REV)
   lignoceric acid [endoplasmic reticulum membrane] → lignoceric acid [cell envelope]

2099. lignoceric acid transport, cell envelope-ER membrane (r_3901)
   lignoceric acid [cell envelope] → lignoceric acid [endoplasmic reticulum membrane]

2100. tetracosanoyl-CoA transport, cell envelope-cytoplasm (reversible) (r_3614_REV)
   tetracosanoyl-CoA [cytoplasm] → tetracosanoyl-CoA [cell envelope]

2101. tetracosanoyl-CoA transport, cell envelope-cytoplasm (r_3614)
   tetracosanoyl-CoA [cell envelope] → tetracosanoyl-CoA [cytoplasm]

2102. fatty-acid--CoA ligase (cerotic acid), ER membrane (r_2215)
   CoA + ATP + cerotic acid → hexacosanoyl-CoA + AMP + diphosphate  (endoplasmic reticulum membrane)
   Genes: G8C0E6_TETPH

2103. fatty-acid--CoA ligase (cerotic acid), ER membrane (reversible) (r_2215_REV)
   hexacosanoyl-CoA + AMP + diphosphate → CoA + ATP + cerotic acid  (endoplasmic reticulum membrane)
   Genes: G8C0E6_TETPH

2104. cerotic acid transport, ER membrane-lipid particle (r_3684)
   cerotic acid [endoplasmic reticulum membrane] → cerotic acid [lipid particle]

2105. fatty-acid--CoA ligase (cerotic acid), lipid particle (r_2218)
   CoA + ATP + cerotic acid → diphosphate + AMP + hexacosanoyl-CoA  (lipid particle)
   Genes: G8C0E6_TETPH

2106. hexacosanoyl-CoA transport, lipid particle-cytoplasm (r_3600)
   hexacosanoyl-CoA [lipid particle] → hexacosanoyl-CoA [cytoplasm]

2107. hexacosanoyl-CoA transport (r_1833)
   hexacosanoyl-CoA [cytoplasm] → hexacosanoyl-CoA [endoplasmic reticulum]

2108. hexacosanoyl-CoA transport (reversible) (r_1833_REV)
   hexacosanoyl-CoA [endoplasmic reticulum] → hexacosanoyl-CoA [cytoplasm]

2109. hexacosanoyl-CoA transport, cytoplasm-ER membrane (r_3524)
   hexacosanoyl-CoA [cytoplasm] → hexacosanoyl-CoA [endoplasmic reticulum membrane]

2110. hexacosanoyl-CoA transport, cytoplasm-ER membrane (reversible) (r_3524_REV)
   hexacosanoyl-CoA [endoplasmic reticulum membrane] → hexacosanoyl-CoA [cytoplasm]

2111. hexacosanoyl-CoA transport, lipid particle-cytoplasm (reversible) (r_3600_REV)
   hexacosanoyl-CoA [cytoplasm] → hexacosanoyl-CoA [lipid particle]

2112. fatty-acid--CoA ligase (cerotic acid), lipid particle (reversible) (r_2218_REV)
   diphosphate + AMP + hexacosanoyl-CoA → CoA + ATP + cerotic acid  (lipid particle)
   Genes: G8C0E6_TETPH

2113. cerotic acid transport, ER membrane-lipid particle (reversible) (r_3684_REV)
   cerotic acid [lipid particle] → cerotic acid [endoplasmic reticulum membrane]

2114. cerotic acid transport, ER membrane-ER (r_3938)
   cerotic acid [endoplasmic reticulum membrane] → cerotic acid [endoplasmic reticulum]

2115. cerotic acid transport, ER membrane-ER (reversible) (r_3938_REV)
   cerotic acid [endoplasmic reticulum] → cerotic acid [endoplasmic reticulum membrane]

2116. cerotic acid transport, cell envelope-ER membrane (reversible) (r_3902_REV)
   cerotic acid [endoplasmic reticulum membrane] → cerotic acid [cell envelope]

2117. cerotic acid transport, cell envelope-ER membrane (r_3902)
   cerotic acid [cell envelope] → cerotic acid [endoplasmic reticulum membrane]

2118. hexacosanoyl-CoA transport, cell envelope-cytoplasm (reversible) (r_3615_REV)
   hexacosanoyl-CoA [cytoplasm] → hexacosanoyl-CoA [cell envelope]

2119. hexacosanoyl-CoA transport, cell envelope-cytoplasm (r_3615)
   hexacosanoyl-CoA [cell envelope] → hexacosanoyl-CoA [cytoplasm]

2120. lysoPI acyltransferase (1-18:0, 2-16:1), ER membrane (r_2462), EC 2.3.-.-
   stearoyl-CoA + sn-2-acyl-1-lysophosphatidylinositol (16:1) → CoA + 1-phosphatidyl-1D-myo-inositol (1-18:0, 2-16:1)  (endoplasmic reticulum membrane)
   Genes: G8BNK8_TETPH

2121. 1-phosphatidyl-1D-myo-inositol (1-18:0, 2-16:1) transport, ER membrane-Golgi membrane (r_3807)
   1-phosphatidyl-1D-myo-inositol (1-18:0, 2-16:1) [endoplasmic reticulum membrane] → 1-phosphatidyl-1D-myo-inositol (1-18:0, 2-16:1) [Golgi membrane]

2122. IPC synthase (PI (1-18:0, 2-16:1) ceramide-1 (C24)) (r_3430), EC 2.-.-.-
   ceramide-1 (C24) [Golgi] + 1-phosphatidyl-1D-myo-inositol (1-18:0, 2-16:1) [Golgi membrane] → inositol-P-ceramide A (C24) [Golgi] + diglyceride (1-18:0, 2-16:1) [Golgi membrane]
   Genes: G8BTP2_TETPH and G8BW94_TETPH

2123. inositol-P-ceramide A (C24) [Golgi] SLIME rxn (r_1453)
   inositol-P-ceramide A (C24) [Golgi] → 0.894264 inositol-P-ceramide backbone [Golgi] + 0.284483 C18:0 chain [cytoplasm] + 0.368644 C24:0 chain [cytoplasm]
   Note: NOTES: pseudo-reaction part of the SLIMEr formalism (PR #112); units in mg/gDWh

2124. IPC transport (r_1851)
   inositol-P-ceramide A (C24) [Golgi] → inositol-P-ceramide A (C24) [endoplasmic reticulum]

2125. IPC transport (reversible) (r_1851_REV)
   inositol-P-ceramide A (C24) [endoplasmic reticulum] → inositol-P-ceramide A (C24) [Golgi]

2126. IPC synthase (PI (1-18:0, 2-16:1) ceramide-1 (C26)) (r_3438), EC 2.-.-.-
   ceramide-1 (C26) [Golgi] + 1-phosphatidyl-1D-myo-inositol (1-18:0, 2-16:1) [Golgi membrane] → inositol-P-ceramide A (C26) [Golgi] + diglyceride (1-18:0, 2-16:1) [Golgi membrane]
   Genes: G8BTP2_TETPH and G8BW94_TETPH

2127. inositol-P-ceramide A (C26) [Golgi] SLIME rxn (r_1454)
   inositol-P-ceramide A (C26) [Golgi] → 0.922318 inositol-P-ceramide backbone [Golgi] + 0.284483 C18:0 chain [cytoplasm] + 0.396698 C26:0 chain [cytoplasm]
   Note: NOTES: pseudo-reaction part of the SLIMEr formalism (PR #112); units in mg/gDWh

2128. IPC transport (r_1856)
   inositol-P-ceramide A (C26) [Golgi] → inositol-P-ceramide A (C26) [endoplasmic reticulum]

2129. IPC transport (reversible) (r_1856_REV)
   inositol-P-ceramide A (C26) [endoplasmic reticulum] → inositol-P-ceramide A (C26) [Golgi]

2130. IPC synthase (PI (1-18:0, 2-16:1) ceramide-2 (C24)) (r_3462), EC 2.-.-.-
   ceramide-2 (C24) [Golgi] + 1-phosphatidyl-1D-myo-inositol (1-18:0, 2-16:1) [Golgi membrane] → inositol-P-ceramide B (C24) [Golgi] + diglyceride (1-18:0, 2-16:1) [Golgi membrane]
   Genes: G8BTP2_TETPH and G8BW94_TETPH

2131. inositol-P-ceramide B (C24) [Golgi] SLIME rxn (r_1455)
   inositol-P-ceramide B (C24) [Golgi] → 0.910264 inositol-P-ceramide backbone [Golgi] + 0.284483 C18:0 chain [cytoplasm] + 0.368644 C24:0 chain [cytoplasm]
   Note: NOTES: pseudo-reaction part of the SLIMEr formalism (PR #112); units in mg/gDWh

2132. IPC transport (r_1852)
   inositol-P-ceramide B (C24) [Golgi] → inositol-P-ceramide B (C24) [endoplasmic reticulum]

2133. IPC transport (reversible) (r_1852_REV)
   inositol-P-ceramide B (C24) [endoplasmic reticulum] → inositol-P-ceramide B (C24) [Golgi]

2134. IPC synthase (PI (1-18:0, 2-16:1) ceramide-2 (C26)) (r_3470), EC 2.-.-.-
   ceramide-2 (C26) [Golgi] + 1-phosphatidyl-1D-myo-inositol (1-18:0, 2-16:1) [Golgi membrane] → inositol-P-ceramide B (C26) [Golgi] + diglyceride (1-18:0, 2-16:1) [Golgi membrane]
   Genes: G8BTP2_TETPH and G8BW94_TETPH

2135. inositol-P-ceramide B (C26) [Golgi] SLIME rxn (r_1456)
   inositol-P-ceramide B (C26) [Golgi] → 0.938317 inositol-P-ceramide backbone [Golgi] + 0.284483 C18:0 chain [cytoplasm] + 0.396698 C26:0 chain [cytoplasm]
   Note: NOTES: pseudo-reaction part of the SLIMEr formalism (PR #112); units in mg/gDWh

2136. IPC transport (r_1857)
   inositol-P-ceramide B (C26) [Golgi] → inositol-P-ceramide B (C26) [endoplasmic reticulum]

2137. IPC transport (reversible) (r_1857_REV)
   inositol-P-ceramide B (C26) [endoplasmic reticulum] → inositol-P-ceramide B (C26) [Golgi]

2138. 1-phosphatidyl-1D-myo-inositol (1-18:0, 2-16:1) transport, ER membrane-Golgi membrane (reversible) (r_3807_REV)
   1-phosphatidyl-1D-myo-inositol (1-18:0, 2-16:1) [Golgi membrane] → 1-phosphatidyl-1D-myo-inositol (1-18:0, 2-16:1) [endoplasmic reticulum membrane]

2139. 1-phosphatidyl-1D-myo-inositol (1-18:0, 2-16:1) transport, ER membrane-vacuolar membrane (r_3839)
   1-phosphatidyl-1D-myo-inositol (1-18:0, 2-16:1) [endoplasmic reticulum membrane] → 1-phosphatidyl-1D-myo-inositol (1-18:0, 2-16:1) [vacuolar membrane]

2140. 1-phosphatidyl-1D-myo-inositol (1-18:0, 2-16:1) transport, ER membrane-vacuolar membrane (reversible) (r_3839_REV)
   1-phosphatidyl-1D-myo-inositol (1-18:0, 2-16:1) [vacuolar membrane] → 1-phosphatidyl-1D-myo-inositol (1-18:0, 2-16:1) [endoplasmic reticulum membrane]

2141. 1-phosphatidyl-1D-myo-inositol (1-18:0, 2-16:1) transport, ER membrane-cell envelope (r_3871)
   1-phosphatidyl-1D-myo-inositol (1-18:0, 2-16:1) [endoplasmic reticulum membrane] → 1-phosphatidyl-1D-myo-inositol (1-18:0, 2-16:1) [cell envelope]

2142. 1-phosphatidyl-1D-myo-inositol (1-18:0, 2-16:1) transport, ER membrane-cell envelope (reversible) (r_3871_REV)
   1-phosphatidyl-1D-myo-inositol (1-18:0, 2-16:1) [cell envelope] → 1-phosphatidyl-1D-myo-inositol (1-18:0, 2-16:1) [endoplasmic reticulum membrane]

2143. 1-phosphatidyl-1D-myo-inositol (1-18:0, 2-16:1) transport, ER membrane-nucleus (r_3931)
   1-phosphatidyl-1D-myo-inositol (1-18:0, 2-16:1) [endoplasmic reticulum membrane] → 1-phosphatidyl-1D-myo-inositol (1-18:0, 2-16:1) [nucleus]

2144. 1-phosphatidyl-1D-myo-inositol (1-18:0, 2-16:1) transport, ER membrane-nucleus (reversible) (r_3931_REV)
   1-phosphatidyl-1D-myo-inositol (1-18:0, 2-16:1) [nucleus] → 1-phosphatidyl-1D-myo-inositol (1-18:0, 2-16:1) [endoplasmic reticulum membrane]

2145. lysoPI acyltransferase (1-18:0, 2-16:1), ER membrane (reversible) (r_2462_REV), EC 2.3.-.-
   CoA + 1-phosphatidyl-1D-myo-inositol (1-18:0, 2-16:1) → stearoyl-CoA + sn-2-acyl-1-lysophosphatidylinositol (16:1)  (endoplasmic reticulum membrane)
   Genes: G8BNK8_TETPH

2146. lysoPI acyltransferase (1-18:0, 2-18:1), ER membrane (r_2463), EC 2.3.-.-
   stearoyl-CoA + sn-2-acyl-1-lysophosphatidylinositol (18:1) → CoA + 1-phosphatidyl-1D-myo-inositol (1-18:0, 2-18:1)  (endoplasmic reticulum membrane)
   Genes: G8BNK8_TETPH

2147. 1-phosphatidyl-1D-myo-inositol (1-18:0, 2-18:1) transport, ER membrane-Golgi membrane (r_3811)
   1-phosphatidyl-1D-myo-inositol (1-18:0, 2-18:1) [endoplasmic reticulum membrane] → 1-phosphatidyl-1D-myo-inositol (1-18:0, 2-18:1) [Golgi membrane]

2148. IPC synthase (PI (1-18:0, 2-18:1) ceramide-1 (C24)) (r_3434), EC 2.-.-.-
   ceramide-1 (C24) [Golgi] + 1-phosphatidyl-1D-myo-inositol (1-18:0, 2-18:1) [Golgi membrane] → inositol-P-ceramide A (C24) [Golgi] + diglyceride (1-18:0, 2-18:1) [Golgi membrane]
   Genes: G8BTP2_TETPH and G8BW94_TETPH

2149. IPC synthase (PI (1-18:0, 2-18:1) ceramide-1 (C26)) (r_3442), EC 2.-.-.-
   ceramide-1 (C26) [Golgi] + 1-phosphatidyl-1D-myo-inositol (1-18:0, 2-18:1) [Golgi membrane] → inositol-P-ceramide A (C26) [Golgi] + diglyceride (1-18:0, 2-18:1) [Golgi membrane]
   Genes: G8BTP2_TETPH and G8BW94_TETPH

2150. IPC synthase (PI (1-18:0, 2-18:1) ceramide-2 (C24)) (r_3466), EC 2.-.-.-
   ceramide-2 (C24) [Golgi] + 1-phosphatidyl-1D-myo-inositol (1-18:0, 2-18:1) [Golgi membrane] → inositol-P-ceramide B (C24) [Golgi] + diglyceride (1-18:0, 2-18:1) [Golgi membrane]
   Genes: G8BTP2_TETPH and G8BW94_TETPH

2151. IPC synthase (PI (1-18:0, 2-18:1) ceramide-2 (C26)) (r_3474), EC 2.-.-.-
   ceramide-2 (C26) [Golgi] + 1-phosphatidyl-1D-myo-inositol (1-18:0, 2-18:1) [Golgi membrane] → inositol-P-ceramide B (C26) [Golgi] + diglyceride (1-18:0, 2-18:1) [Golgi membrane]
   Genes: G8BTP2_TETPH and G8BW94_TETPH

2152. 1-phosphatidyl-1D-myo-inositol (1-18:0, 2-18:1) transport, ER membrane-Golgi membrane (reversible) (r_3811_REV)
   1-phosphatidyl-1D-myo-inositol (1-18:0, 2-18:1) [Golgi membrane] → 1-phosphatidyl-1D-myo-inositol (1-18:0, 2-18:1) [endoplasmic reticulum membrane]

2153. 1-phosphatidyl-1D-myo-inositol (1-18:0, 2-18:1) transport, ER membrane-vacuolar membrane (r_3843)
   1-phosphatidyl-1D-myo-inositol (1-18:0, 2-18:1) [endoplasmic reticulum membrane] → 1-phosphatidyl-1D-myo-inositol (1-18:0, 2-18:1) [vacuolar membrane]

2154. 1-phosphatidyl-1D-myo-inositol (1-18:0, 2-18:1) transport, ER membrane-vacuolar membrane (reversible) (r_3843_REV)
   1-phosphatidyl-1D-myo-inositol (1-18:0, 2-18:1) [vacuolar membrane] → 1-phosphatidyl-1D-myo-inositol (1-18:0, 2-18:1) [endoplasmic reticulum membrane]

2155. 1-phosphatidyl-1D-myo-inositol (1-18:0, 2-18:1) transport, ER membrane-cell envelope (r_3875)
   1-phosphatidyl-1D-myo-inositol (1-18:0, 2-18:1) [endoplasmic reticulum membrane] → 1-phosphatidyl-1D-myo-inositol (1-18:0, 2-18:1) [cell envelope]

2156. 1-phosphatidyl-1D-myo-inositol (1-18:0, 2-18:1) transport, ER membrane-cell envelope (reversible) (r_3875_REV)
   1-phosphatidyl-1D-myo-inositol (1-18:0, 2-18:1) [cell envelope] → 1-phosphatidyl-1D-myo-inositol (1-18:0, 2-18:1) [endoplasmic reticulum membrane]

2157. 1-phosphatidyl-1D-myo-inositol (1-18:0, 2-18:1) transport, ER membrane-nucleus (r_3935)
   1-phosphatidyl-1D-myo-inositol (1-18:0, 2-18:1) [endoplasmic reticulum membrane] → 1-phosphatidyl-1D-myo-inositol (1-18:0, 2-18:1) [nucleus]

2158. 1-phosphatidyl-1D-myo-inositol (1-18:0, 2-18:1) transport, ER membrane-nucleus (reversible) (r_3935_REV)
   1-phosphatidyl-1D-myo-inositol (1-18:0, 2-18:1) [nucleus] → 1-phosphatidyl-1D-myo-inositol (1-18:0, 2-18:1) [endoplasmic reticulum membrane]

2159. lysoPI acyltransferase (1-18:0, 2-18:1), ER membrane (reversible) (r_2463_REV), EC 2.3.-.-
   CoA + 1-phosphatidyl-1D-myo-inositol (1-18:0, 2-18:1) → stearoyl-CoA + sn-2-acyl-1-lysophosphatidylinositol (18:1)  (endoplasmic reticulum membrane)
   Genes: G8BNK8_TETPH

2160. stearoyl-CoA transport, cytoplasm-ER membrane (reversible) (r_3519_REV)
   stearoyl-CoA [endoplasmic reticulum membrane] → stearoyl-CoA [cytoplasm]

2161. stearoyl-CoA transport, cytoplasm-ER membrane (r_3519)
   stearoyl-CoA [cytoplasm] → stearoyl-CoA [endoplasmic reticulum membrane]

2162. stearoyl-CoA transport, cytoplasm-lipid particle (r_3579)
   stearoyl-CoA [cytoplasm] → stearoyl-CoA [lipid particle]

2163. stearoyl-CoA transport, cytoplasm-lipid particle (reversible) (r_3579_REV)
   stearoyl-CoA [lipid particle] → stearoyl-CoA [cytoplasm]

2164. sn-2-acyl-1-lysophosphatidylinositol (18:1) [endoplasmic reticulum membrane] SLIME rxn (r_4097)
   sn-2-acyl-1-lysophosphatidylinositol (18:1) [endoplasmic reticulum membrane] → 0.592621 sn-2-acyl-1-lysophosphatidylinositol backbone [endoplasmic reticulum membrane] + 0.282467 C18:1 chain [cytoplasm]
   Note: NOTES: pseudo-reaction part of the SLIMEr formalism (PR #112); units in mg/gDWh

2165. sn-2-acyl-1-lysophosphatidylinositol transport (r_4059)
   sn-2-acyl-1-lysophosphatidylinositol backbone [endoplasmic reticulum membrane] → sn-2-acyl-1-lysophosphatidylinositol backbone [cytoplasm]
   Note: NOTES: pseudo-reaction part of the SLIMEr formalism (PR #112); units in mg/gDWh

2166. 1-phosphatidyl-1D-myo-inositol (1-18:0, 2-18:1) transport, cytoplasm-ER membrane (reversible) (r_3568_REV)
   1-phosphatidyl-1D-myo-inositol (1-18:0, 2-18:1) [endoplasmic reticulum membrane] → 1-phosphatidyl-1D-myo-inositol (1-18:0, 2-18:1) [cytoplasm]

2167. 1-phosphatidyl-1D-myo-inositol (1-18:0, 2-18:1) [cytoplasm] SLIME rxn (r_3969)
   1-phosphatidyl-1D-myo-inositol (1-18:0, 2-18:1) → 0.865136 1-phosphatidyl-1D-myo-inositol backbone + 0.284483 C18:0 chain + 0.282467 C18:1 chain  (cytoplasm)
   Note: NOTES: pseudo-reaction part of the SLIMEr formalism (PR #112); units in mg/gDWh

2168. 1-phosphatidyl-1D-myo-inositol (1-18:0, 2-18:1) transport, cytoplasm-ER membrane (r_3568)
   1-phosphatidyl-1D-myo-inositol (1-18:0, 2-18:1) [cytoplasm] → 1-phosphatidyl-1D-myo-inositol (1-18:0, 2-18:1) [endoplasmic reticulum membrane]

2169. sn-2-acyl-1-lysophosphatidylinositol (16:1) [endoplasmic reticulum membrane] SLIME rxn (r_4096)
   sn-2-acyl-1-lysophosphatidylinositol (16:1) [endoplasmic reticulum membrane] → 0.564567 sn-2-acyl-1-lysophosphatidylinositol backbone [endoplasmic reticulum membrane] + 0.254413 C16:1 chain [cytoplasm]
   Note: NOTES: pseudo-reaction part of the SLIMEr formalism (PR #112); units in mg/gDWh

2170. 1-phosphatidyl-1D-myo-inositol (1-18:0, 2-16:1) transport, cytoplasm-ER membrane (reversible) (r_3564_REV)
   1-phosphatidyl-1D-myo-inositol (1-18:0, 2-16:1) [endoplasmic reticulum membrane] → 1-phosphatidyl-1D-myo-inositol (1-18:0, 2-16:1) [cytoplasm]

2171. 1-phosphatidyl-1D-myo-inositol (1-18:0, 2-16:1) [cytoplasm] SLIME rxn (r_3965)
   1-phosphatidyl-1D-myo-inositol (1-18:0, 2-16:1) → 0.837082 1-phosphatidyl-1D-myo-inositol backbone + 0.254413 C16:1 chain + 0.284483 C18:0 chain  (cytoplasm)
   Note: NOTES: pseudo-reaction part of the SLIMEr formalism (PR #112); units in mg/gDWh

2172. 1-phosphatidyl-1D-myo-inositol (1-18:0, 2-16:1) transport, cytoplasm-ER membrane (r_3564)
   1-phosphatidyl-1D-myo-inositol (1-18:0, 2-16:1) [cytoplasm] → 1-phosphatidyl-1D-myo-inositol (1-18:0, 2-16:1) [endoplasmic reticulum membrane]

2173. PI 3,5-P2 phosphatase (1-16:0, 2-16:1), vacuolar membrane (r_3216), EC 3.1.3.-
   H2O + 1-phosphatidyl-1D-myo-inositol 3,5-bisphosphate (1-16:0, 2-16:1) → phosphate + 1-phosphatidyl-1D-myo-inositol 3-phosphate (1-16:0, 2-16:1)  (vacuolar membrane)
   Genes: G8BPG9_TETPH and G8C2D4_TETPH

2174. 1-phosphatidyl-1D-myo-inositol 3-phosphate (1-16:0, 2-16:1) transport, vacuolar membrane-ER membrane (r_3861)
   1-phosphatidyl-1D-myo-inositol 3-phosphate (1-16:0, 2-16:1) [vacuolar membrane] → 1-phosphatidyl-1D-myo-inositol 3-phosphate (1-16:0, 2-16:1) [endoplasmic reticulum membrane]

2175. 1-phosphatidyl-1D-myo-inositol 3-phosphate (1-16:0, 2-16:1) transport, vacuolar membrane-ER membrane (reversible) (r_3861_REV)
   1-phosphatidyl-1D-myo-inositol 3-phosphate (1-16:0, 2-16:1) [endoplasmic reticulum membrane] → 1-phosphatidyl-1D-myo-inositol 3-phosphate (1-16:0, 2-16:1) [vacuolar membrane]

2176. 1-phosphatidyl-1D-myo-inositol 3-phosphate (1-16:0, 2-16:1) transport, vacuolar membrane-Golgi membrane (r_3941)
   1-phosphatidyl-1D-myo-inositol 3-phosphate (1-16:0, 2-16:1) [vacuolar membrane] → 1-phosphatidyl-1D-myo-inositol 3-phosphate (1-16:0, 2-16:1) [Golgi membrane]

2177. 1-phosphatidyl-1D-myo-inositol 3-phosphate (1-16:0, 2-16:1) transport, vacuolar membrane-Golgi membrane (reversible) (r_3941_REV)
   1-phosphatidyl-1D-myo-inositol 3-phosphate (1-16:0, 2-16:1) [Golgi membrane] → 1-phosphatidyl-1D-myo-inositol 3-phosphate (1-16:0, 2-16:1) [vacuolar membrane]

2178. PI 3,5-P2 phosphatase (1-16:1, 2-16:1), vacuolar membrane (r_3217), EC 3.1.3.-
   H2O + 1-phosphatidyl-1D-myo-inositol 3,5-bisphosphate (1-16:1, 2-16:1) → phosphate + 1-phosphatidyl-1D-myo-inositol 3-phosphate (1-16:1, 2-16:1)  (vacuolar membrane)
   Genes: G8BPG9_TETPH and G8C2D4_TETPH

2179. 1-phosphatidyl-1D-myo-inositol 3-phosphate (1-16:1, 2-16:1) transport, vacuolar membrane-ER membrane (r_3862)
   1-phosphatidyl-1D-myo-inositol 3-phosphate (1-16:1, 2-16:1) [vacuolar membrane] → 1-phosphatidyl-1D-myo-inositol 3-phosphate (1-16:1, 2-16:1) [endoplasmic reticulum membrane]

2180. 1-phosphatidyl-1D-myo-inositol 3-phosphate (1-16:1, 2-16:1) transport, vacuolar membrane-ER membrane (reversible) (r_3862_REV)
   1-phosphatidyl-1D-myo-inositol 3-phosphate (1-16:1, 2-16:1) [endoplasmic reticulum membrane] → 1-phosphatidyl-1D-myo-inositol 3-phosphate (1-16:1, 2-16:1) [vacuolar membrane]

2181. 1-phosphatidyl-1D-myo-inositol 3-phosphate (1-16:1, 2-16:1) transport, vacuolar membrane-Golgi membrane (r_3942)
   1-phosphatidyl-1D-myo-inositol 3-phosphate (1-16:1, 2-16:1) [vacuolar membrane] → 1-phosphatidyl-1D-myo-inositol 3-phosphate (1-16:1, 2-16:1) [Golgi membrane]

2182. 1-phosphatidyl-1D-myo-inositol 3-phosphate (1-16:1, 2-16:1) transport, vacuolar membrane-Golgi membrane (reversible) (r_3942_REV)
   1-phosphatidyl-1D-myo-inositol 3-phosphate (1-16:1, 2-16:1) [Golgi membrane] → 1-phosphatidyl-1D-myo-inositol 3-phosphate (1-16:1, 2-16:1) [vacuolar membrane]

2183. PI 3,5-P2 phosphatase (1-18:0, 2-16:1), vacuolar membrane (r_3218), EC 3.1.3.-
   H2O + 1-phosphatidyl-1D-myo-inositol 3,5-bisphosphate (1-18:0, 2-16:1) → phosphate + 1-phosphatidyl-1D-myo-inositol 3-phosphate (1-18:0, 2-16:1)  (vacuolar membrane)
   Genes: G8BPG9_TETPH and G8C2D4_TETPH

2184. 1-phosphatidyl-1D-myo-inositol 3-phosphate (1-18:0, 2-16:1) transport, vacuolar membrane-ER membrane (r_3863)
   1-phosphatidyl-1D-myo-inositol 3-phosphate (1-18:0, 2-16:1) [vacuolar membrane] → 1-phosphatidyl-1D-myo-inositol 3-phosphate (1-18:0, 2-16:1) [endoplasmic reticulum membrane]

2185. 1-phosphatidyl-1D-myo-inositol 3-phosphate (1-18:0, 2-16:1) transport, vacuolar membrane-ER membrane (reversible) (r_3863_REV)
   1-phosphatidyl-1D-myo-inositol 3-phosphate (1-18:0, 2-16:1) [endoplasmic reticulum membrane] → 1-phosphatidyl-1D-myo-inositol 3-phosphate (1-18:0, 2-16:1) [vacuolar membrane]

2186. 1-phosphatidyl-1D-myo-inositol 3-phosphate (1-18:0, 2-16:1) transport, vacuolar membrane-Golgi membrane (r_3943)
   1-phosphatidyl-1D-myo-inositol 3-phosphate (1-18:0, 2-16:1) [vacuolar membrane] → 1-phosphatidyl-1D-myo-inositol 3-phosphate (1-18:0, 2-16:1) [Golgi membrane]

2187. 1-phosphatidyl-1D-myo-inositol 3-phosphate (1-18:0, 2-16:1) transport, vacuolar membrane-Golgi membrane (reversible) (r_3943_REV)
   1-phosphatidyl-1D-myo-inositol 3-phosphate (1-18:0, 2-16:1) [Golgi membrane] → 1-phosphatidyl-1D-myo-inositol 3-phosphate (1-18:0, 2-16:1) [vacuolar membrane]

2188. PI 3,5-P2 phosphatase (1-18:1, 2-16:1), vacuolar membrane (r_3219), EC 3.1.3.-
   H2O + 1-phosphatidyl-1D-myo-inositol 3,5-bisphosphate (1-18:1, 2-16:1) → phosphate + 1-phosphatidyl-1D-myo-inositol 3-phosphate (1-18:1, 2-16:1)  (vacuolar membrane)
   Genes: G8BPG9_TETPH and G8C2D4_TETPH

2189. 1-phosphatidyl-1D-myo-inositol 3-phosphate (1-18:1, 2-16:1) transport, vacuolar membrane-ER membrane (r_3864)
   1-phosphatidyl-1D-myo-inositol 3-phosphate (1-18:1, 2-16:1) [vacuolar membrane] → 1-phosphatidyl-1D-myo-inositol 3-phosphate (1-18:1, 2-16:1) [endoplasmic reticulum membrane]

2190. 1-phosphatidyl-1D-myo-inositol 3-phosphate (1-18:1, 2-16:1) transport, vacuolar membrane-ER membrane (reversible) (r_3864_REV)
   1-phosphatidyl-1D-myo-inositol 3-phosphate (1-18:1, 2-16:1) [endoplasmic reticulum membrane] → 1-phosphatidyl-1D-myo-inositol 3-phosphate (1-18:1, 2-16:1) [vacuolar membrane]

2191. 1-phosphatidyl-1D-myo-inositol 3-phosphate (1-18:1, 2-16:1) transport, vacuolar membrane-Golgi membrane (r_3944)
   1-phosphatidyl-1D-myo-inositol 3-phosphate (1-18:1, 2-16:1) [vacuolar membrane] → 1-phosphatidyl-1D-myo-inositol 3-phosphate (1-18:1, 2-16:1) [Golgi membrane]

2192. 1-phosphatidyl-1D-myo-inositol 3-phosphate (1-18:1, 2-16:1) transport, vacuolar membrane-Golgi membrane (reversible) (r_3944_REV)
   1-phosphatidyl-1D-myo-inositol 3-phosphate (1-18:1, 2-16:1) [Golgi membrane] → 1-phosphatidyl-1D-myo-inositol 3-phosphate (1-18:1, 2-16:1) [vacuolar membrane]

2193. PI 3,5-P2 phosphatase (1-16:0, 2-18:1), vacuolar membrane (r_3220), EC 3.1.3.-
   H2O + 1-phosphatidyl-1D-myo-inositol 3,5-bisphosphate (1-16:0, 2-18:1) → phosphate + 1-phosphatidyl-1D-myo-inositol 3-phosphate (1-16:0, 2-18:1)  (vacuolar membrane)
   Genes: G8BPG9_TETPH and G8C2D4_TETPH

2194. 1-phosphatidyl-1D-myo-inositol 3-phosphate (1-16:0, 2-18:1) transport, vacuolar membrane-ER membrane (r_3865)
   1-phosphatidyl-1D-myo-inositol 3-phosphate (1-16:0, 2-18:1) [vacuolar membrane] → 1-phosphatidyl-1D-myo-inositol 3-phosphate (1-16:0, 2-18:1) [endoplasmic reticulum membrane]

2195. 1-phosphatidyl-1D-myo-inositol 3-phosphate (1-16:0, 2-18:1) transport, vacuolar membrane-ER membrane (reversible) (r_3865_REV)
   1-phosphatidyl-1D-myo-inositol 3-phosphate (1-16:0, 2-18:1) [endoplasmic reticulum membrane] → 1-phosphatidyl-1D-myo-inositol 3-phosphate (1-16:0, 2-18:1) [vacuolar membrane]

2196. 1-phosphatidyl-1D-myo-inositol 3-phosphate (1-16:0, 2-18:1) transport, vacuolar membrane-Golgi membrane (r_3945)
   1-phosphatidyl-1D-myo-inositol 3-phosphate (1-16:0, 2-18:1) [vacuolar membrane] → 1-phosphatidyl-1D-myo-inositol 3-phosphate (1-16:0, 2-18:1) [Golgi membrane]

2197. 1-phosphatidyl-1D-myo-inositol 3-phosphate (1-16:0, 2-18:1) transport, vacuolar membrane-Golgi membrane (reversible) (r_3945_REV)
   1-phosphatidyl-1D-myo-inositol 3-phosphate (1-16:0, 2-18:1) [Golgi membrane] → 1-phosphatidyl-1D-myo-inositol 3-phosphate (1-16:0, 2-18:1) [vacuolar membrane]

2198. PI 3,5-P2 phosphatase (1-16:1, 2-18:1), vacuolar membrane (r_3221), EC 3.1.3.-
   H2O + 1-phosphatidyl-1D-myo-inositol 3,5-bisphosphate (1-16:1, 2-18:1) → phosphate + 1-phosphatidyl-1D-myo-inositol 3-phosphate (1-16:1, 2-18:1)  (vacuolar membrane)
   Genes: G8BPG9_TETPH and G8C2D4_TETPH

2199. 1-phosphatidyl-1D-myo-inositol 3-phosphate (1-16:1, 2-18:1) transport, vacuolar membrane-ER membrane (r_3866)
   1-phosphatidyl-1D-myo-inositol 3-phosphate (1-16:1, 2-18:1) [vacuolar membrane] → 1-phosphatidyl-1D-myo-inositol 3-phosphate (1-16:1, 2-18:1) [endoplasmic reticulum membrane]

2200. 1-phosphatidyl-1D-myo-inositol 3-phosphate (1-16:1, 2-18:1) transport, vacuolar membrane-ER membrane (reversible) (r_3866_REV)
   1-phosphatidyl-1D-myo-inositol 3-phosphate (1-16:1, 2-18:1) [endoplasmic reticulum membrane] → 1-phosphatidyl-1D-myo-inositol 3-phosphate (1-16:1, 2-18:1) [vacuolar membrane]

2201. 1-phosphatidyl-1D-myo-inositol 3-phosphate (1-16:1, 2-18:1) transport, vacuolar membrane-Golgi membrane (r_3946)
   1-phosphatidyl-1D-myo-inositol 3-phosphate (1-16:1, 2-18:1) [vacuolar membrane] → 1-phosphatidyl-1D-myo-inositol 3-phosphate (1-16:1, 2-18:1) [Golgi membrane]

2202. 1-phosphatidyl-1D-myo-inositol 3-phosphate (1-16:1, 2-18:1) transport, vacuolar membrane-Golgi membrane (reversible) (r_3946_REV)
   1-phosphatidyl-1D-myo-inositol 3-phosphate (1-16:1, 2-18:1) [Golgi membrane] → 1-phosphatidyl-1D-myo-inositol 3-phosphate (1-16:1, 2-18:1) [vacuolar membrane]

2203. PI 3,5-P2 phosphatase (1-18:0, 2-18:1), vacuolar membrane (r_3222), EC 3.1.3.-
   H2O + 1-phosphatidyl-1D-myo-inositol 3,5-bisphosphate (1-18:0, 2-18:1) → phosphate + 1-phosphatidyl-1D-myo-inositol 3-phosphate (1-18:0, 2-18:1)  (vacuolar membrane)
   Genes: G8BPG9_TETPH and G8C2D4_TETPH

2204. 1-phosphatidyl-1D-myo-inositol 3-phosphate (1-18:0, 2-18:1) transport, vacuolar membrane-ER membrane (r_3867)
   1-phosphatidyl-1D-myo-inositol 3-phosphate (1-18:0, 2-18:1) [vacuolar membrane] → 1-phosphatidyl-1D-myo-inositol 3-phosphate (1-18:0, 2-18:1) [endoplasmic reticulum membrane]

2205. 1-phosphatidyl-1D-myo-inositol 3-phosphate (1-18:0, 2-18:1) transport, vacuolar membrane-ER membrane (reversible) (r_3867_REV)
   1-phosphatidyl-1D-myo-inositol 3-phosphate (1-18:0, 2-18:1) [endoplasmic reticulum membrane] → 1-phosphatidyl-1D-myo-inositol 3-phosphate (1-18:0, 2-18:1) [vacuolar membrane]

2206. 1-phosphatidyl-1D-myo-inositol 3-phosphate (1-18:0, 2-18:1) transport, vacuolar membrane-Golgi membrane (r_3947)
   1-phosphatidyl-1D-myo-inositol 3-phosphate (1-18:0, 2-18:1) [vacuolar membrane] → 1-phosphatidyl-1D-myo-inositol 3-phosphate (1-18:0, 2-18:1) [Golgi membrane]

2207. 1-phosphatidyl-1D-myo-inositol 3-phosphate (1-18:0, 2-18:1) transport, vacuolar membrane-Golgi membrane (reversible) (r_3947_REV)
   1-phosphatidyl-1D-myo-inositol 3-phosphate (1-18:0, 2-18:1) [Golgi membrane] → 1-phosphatidyl-1D-myo-inositol 3-phosphate (1-18:0, 2-18:1) [vacuolar membrane]

2208. PI 3,5-P2 phosphatase (1-18:1, 2-18:1), vacuolar membrane (r_3223), EC 3.1.3.-
   H2O + 1-phosphatidyl-1D-myo-inositol 3,5-bisphosphate (1-18:1, 2-18:1) → phosphate + 1-phosphatidyl-1D-myo-inositol 3-phosphate (1-18:1, 2-18:1)  (vacuolar membrane)
   Genes: G8BPG9_TETPH and G8C2D4_TETPH

2209. 1-phosphatidyl-1D-myo-inositol 3-phosphate (1-18:1, 2-18:1) transport, vacuolar membrane-ER membrane (r_3868)
   1-phosphatidyl-1D-myo-inositol 3-phosphate (1-18:1, 2-18:1) [vacuolar membrane] → 1-phosphatidyl-1D-myo-inositol 3-phosphate (1-18:1, 2-18:1) [endoplasmic reticulum membrane]

2210. 1-phosphatidyl-1D-myo-inositol 3-phosphate (1-18:1, 2-18:1) transport, vacuolar membrane-ER membrane (reversible) (r_3868_REV)
   1-phosphatidyl-1D-myo-inositol 3-phosphate (1-18:1, 2-18:1) [endoplasmic reticulum membrane] → 1-phosphatidyl-1D-myo-inositol 3-phosphate (1-18:1, 2-18:1) [vacuolar membrane]

2211. 1-phosphatidyl-1D-myo-inositol 3-phosphate (1-18:1, 2-18:1) transport, vacuolar membrane-Golgi membrane (r_3948)
   1-phosphatidyl-1D-myo-inositol 3-phosphate (1-18:1, 2-18:1) [vacuolar membrane] → 1-phosphatidyl-1D-myo-inositol 3-phosphate (1-18:1, 2-18:1) [Golgi membrane]

2212. 1-phosphatidyl-1D-myo-inositol 3-phosphate (1-18:1, 2-18:1) transport, vacuolar membrane-Golgi membrane (reversible) (r_3948_REV)
   1-phosphatidyl-1D-myo-inositol 3-phosphate (1-18:1, 2-18:1) [Golgi membrane] → 1-phosphatidyl-1D-myo-inositol 3-phosphate (1-18:1, 2-18:1) [vacuolar membrane]

2213. episteryl ester hydrolase (16:1), lipid particle (r_3254), EC 3.1.1.13
   H2O + episteryl palmitoleate → H+ + palmitoleate + episterol  (lipid particle)
   Genes: G8BU21_TETPH or G8C119_TETPH

2214. hexadecenoate (n-C16:1) transport, cytoplasm-lipid particle (reversible) (r_3572_REV)
   palmitoleate [lipid particle] → palmitoleate [cytoplasm]

2215. palmitoleate [cytoplasm] SLIME rxn (r_3976)
   palmitoleate → 0.253405 fatty acid backbone + 0.254413 C16:1 chain  (cytoplasm)
   Note: NOTES: pseudo-reaction part of the SLIMEr formalism (PR #112); units in mg/gDWh

2216. fatty acid transport (r_1775)
   palmitoleate [cytoplasm] → palmitoleate [peroxisome]

2217. fatty acid transport (reversible) (r_1775_REV)
   palmitoleate [peroxisome] → palmitoleate [cytoplasm]

2218. palmitoleate transport, cytoplasm-ER membrane (r_3511)
   palmitoleate [cytoplasm] → palmitoleate [endoplasmic reticulum membrane]

2219. palmitoleate transport, cytoplasm-ER membrane (reversible) (r_3511_REV)
   palmitoleate [endoplasmic reticulum membrane] → palmitoleate [cytoplasm]

2220. hexadecenoate (n-C16:1) transport, cytoplasm-lipid particle (r_3572)
   palmitoleate [cytoplasm] → palmitoleate [lipid particle]

2221. hexadecenoate (n-C16:1) transport (reversible) (r_1836_REV)
   palmitoleate [cytoplasm] → palmitoleate [extracellular]

2222. hexadecenoate (n-C16:1) transport (r_1836)
   palmitoleate [extracellular] → palmitoleate [cytoplasm]

2223. palmitoleate transport, cell envelope-cytoplasm (reversible) (r_3609_REV)
   palmitoleate [cytoplasm] → palmitoleate [cell envelope]

2224. palmitoleate transport, cell envelope-cytoplasm (r_3609)
   palmitoleate [cell envelope] → palmitoleate [cytoplasm]

2225. episterol transport, ER membrane-lipid particle (reversible) (r_3717_REV)
   episterol [lipid particle] → episterol [endoplasmic reticulum membrane]

2226. episterol transport, ER membrane-lipid particle (r_3717)
   episterol [endoplasmic reticulum membrane] → episterol [lipid particle]

2227. episterol transport, cytoplasm-ER membrane (reversible) (r_3549_REV)
   episterol [endoplasmic reticulum membrane] → episterol [cytoplasm]

2228. episterol transport, cytoplasm-ER membrane (r_3549)
   episterol [cytoplasm] → episterol [endoplasmic reticulum membrane]

2229. episterol transport (reversible) (r_1146_REV)
   episterol [cytoplasm] → episterol [extracellular]
   Genes: G8C027_TETPH or G8BZW0_TETPH or G8C0C4_TETPH or G8BS28_TETPH or G8BNL9_TETPH

2230. episterol transport (r_1146)
   episterol [extracellular] → episterol [cytoplasm]
   Genes: G8C027_TETPH or G8BZW0_TETPH or G8C0C4_TETPH or G8BS28_TETPH or G8BNL9_TETPH

2231. episteryl ester hydrolase (18:1), lipid particle (r_3255), EC 3.1.1.13
   H2O + episteryl oleate → H+ + oleate + episterol  (lipid particle)
   Genes: G8BU21_TETPH or G8C119_TETPH

2232. fecosteryl ester hydrolase (16:1), lipid particle (r_3256), EC 3.1.1.13
   H2O + fecosteryl palmitoleate → fecosterol + H+ + palmitoleate  (lipid particle)
   Genes: G8BU21_TETPH or G8C119_TETPH

2233. fecosterol transport, ER membrane-lipid particle (reversible) (r_3718_REV)
   fecosterol [lipid particle] → fecosterol [endoplasmic reticulum membrane]

2234. fecosterol transport, ER membrane-lipid particle (r_3718)
   fecosterol [endoplasmic reticulum membrane] → fecosterol [lipid particle]

2235. fecosterol transport, cytoplasm-ER membrane (reversible) (r_3550_REV)
   fecosterol [endoplasmic reticulum membrane] → fecosterol [cytoplasm]

2236. fecosterol transport, cytoplasm-ER membrane (r_3550)
   fecosterol [cytoplasm] → fecosterol [endoplasmic reticulum membrane]

2237. fecosterol transport (reversible) (r_1161_REV)
   fecosterol [cytoplasm] → fecosterol [extracellular]
   Genes: G8C027_TETPH or G8BZW0_TETPH or G8C0C4_TETPH or G8BS28_TETPH or G8BNL9_TETPH

2238. fecosterol transport (r_1161)
   fecosterol [extracellular] → fecosterol [cytoplasm]
   Genes: G8C027_TETPH or G8BZW0_TETPH or G8C0C4_TETPH or G8BS28_TETPH or G8BNL9_TETPH

2239. fecosterol transport (reversible) (r_1162_REV)
   fecosterol [cytoplasm] → fecosterol [cell envelope]
   Genes: G8C027_TETPH or G8BZW0_TETPH or G8C0C4_TETPH or G8BS28_TETPH or G8BNL9_TETPH

2240. fecosterol transport (r_1162)
   fecosterol [cell envelope] → fecosterol [cytoplasm]
   Genes: G8C027_TETPH or G8BZW0_TETPH or G8C0C4_TETPH or G8BS28_TETPH or G8BNL9_TETPH

2241. fecosteryl ester hydrolase (18:1), lipid particle (r_3257), EC 3.1.1.13
   H2O + fecosteryl oleate → fecosterol + H+ + oleate  (lipid particle)
   Genes: G8BU21_TETPH or G8C119_TETPH

2242. lanosteryl ester hydrolase (16:1), lipid particle (r_3258), EC 3.1.1.13
   H2O + lanosteryl palmitoleate → H+ + palmitoleate + lanosterol  (lipid particle)
   Genes: G8BU21_TETPH or G8C119_TETPH

2243. lanosterol transport, ER membrane-lipid particle (reversible) (r_3719_REV)
   lanosterol [lipid particle] → lanosterol [endoplasmic reticulum membrane]

2244. lanosterol transport, ER membrane-lipid particle (r_3719)
   lanosterol [endoplasmic reticulum membrane] → lanosterol [lipid particle]

2245. lanosterol transport, cytoplasm-ER membrane (reversible) (r_3551_REV)
   lanosterol [endoplasmic reticulum membrane] → lanosterol [cytoplasm]

2246. lanosterol transport, cytoplasm-ER membrane (r_3551)
   lanosterol [cytoplasm] → lanosterol [endoplasmic reticulum membrane]

2247. lanosterol transport (reversible) (r_1225_REV)
   lanosterol [cytoplasm] → lanosterol [extracellular]
   Genes: G8C027_TETPH or G8BZW0_TETPH or G8C0C4_TETPH or G8BS28_TETPH or G8BNL9_TETPH

2248. lanosterol transport (r_1225)
   lanosterol [extracellular] → lanosterol [cytoplasm]
   Genes: G8C027_TETPH or G8BZW0_TETPH or G8C0C4_TETPH or G8BS28_TETPH or G8BNL9_TETPH

2249. lanosteryl ester hydrolase (18:1), lipid particle (r_3259), EC 3.1.1.13
   H2O + lanosteryl oleate → H+ + oleate + lanosterol  (lipid particle)
   Genes: G8BU21_TETPH or G8C119_TETPH

2250. zymosteryl ester hydrolase (16:1), lipid particle (r_3260), EC 3.1.1.13
   H2O + zymosteryl palmitoleate → H+ + zymosterol + palmitoleate  (lipid particle)
   Genes: G8BU21_TETPH or G8C119_TETPH

2251. zymosterol transport, ER membrane-lipid particle (reversible) (r_3720_REV)
   zymosterol [lipid particle] → zymosterol [endoplasmic reticulum membrane]

2252. zymosterol transport, ER membrane-lipid particle (r_3720)
   zymosterol [endoplasmic reticulum membrane] → zymosterol [lipid particle]

2253. zymosterol transport, cytoplasm-ER membrane (reversible) (r_3553_REV)
   zymosterol [endoplasmic reticulum membrane] → zymosterol [cytoplasm]

2254. zymosterol transport, cytoplasm-ER membrane (r_3553)
   zymosterol [cytoplasm] → zymosterol [endoplasmic reticulum membrane]

2255. zymosterol transport (reversible) (r_2107_REV)
   zymosterol [cytoplasm] → zymosterol [cell envelope]
   Genes: G8C027_TETPH or G8BZW0_TETPH or G8C0C4_TETPH or G8BS28_TETPH or G8BNL9_TETPH

2256. zymosterol transport (r_2107)
   zymosterol [cell envelope] → zymosterol [cytoplasm]
   Genes: G8C027_TETPH or G8BZW0_TETPH or G8C0C4_TETPH or G8BS28_TETPH or G8BNL9_TETPH

2257. zymosterol transport (reversible) (r_1278_REV)
   zymosterol [cell envelope] → zymosterol [extracellular]
   Genes: G8C027_TETPH or G8BZW0_TETPH or G8C0C4_TETPH or G8BS28_TETPH or G8BNL9_TETPH

2258. zymosterol transport (r_1278)
   zymosterol [extracellular] → zymosterol [cell envelope]
   Genes: G8C027_TETPH or G8BZW0_TETPH or G8C0C4_TETPH or G8BS28_TETPH or G8BNL9_TETPH

2259. zymosteryl ester hydrolase (18:1), lipid particle (r_3261), EC 3.1.1.13
   H2O + zymosteryl oleate → H+ + zymosterol + oleate  (lipid particle)
   Genes: G8BU21_TETPH or G8C119_TETPH

2260. zymosteryl ester hydrolase (16:1), cell envelope (r_3262), EC 3.1.1.13
   H2O + zymosteryl palmitoleate → H+ + zymosterol + palmitoleate  (cell envelope)
   Genes: G8BU21_TETPH or G8C119_TETPH

2261. zymosteryl ester hydrolase (18:1), cell envelope (r_3263), EC 3.1.1.13
   H2O + zymosteryl oleate → H+ + zymosterol + oleate  (cell envelope)
   Genes: G8BU21_TETPH or G8C119_TETPH

2262. (R)-mevalonate transport (r_1096)
   (R)-mevalonate [extracellular] → (R)-mevalonate [cytoplasm]

2263. (R)-mevalonate transport (reversible) (r_1096_REV)
   (R)-mevalonate [cytoplasm] → (R)-mevalonate [extracellular]

2264. (R,R)-butanediol transport (r_1097)
   (R,R)-2,3-butanediol [cytoplasm] → (R,R)-2,3-butanediol [extracellular]